A KEGG organism pathway
Organism: Thermoproteus tenax (Prokaryotes > Archaea > Thermoproteota > Thermoproteus)
Projected from a reference pathway through KEGG orthologs, so not all of it need apply to this organism.

Reaction sequence 1:
1) 3-Methyl-2-oxobutanoic acid => 2-Dehydropantoate. 5,10-Methylenetetrahydrofolate + 3-Methyl-2-oxobutanoic acid + H2O <=> Tetrahydrofolate + 2-Dehydropantoate (R01226, EC 2.1.2.11). Catalysed by 3-methyl-2-oxobutanoate hydroxymethyltransferase: panB (TTX_1088).
2) 2-Dehydropantoate <=> (R)-Pantoate. (R)-Pantoate + NADP+ <=> 2-Dehydropantoate + NADPH + H+ (R02472, EC 1.1.1.169). Catalysed by 2-dehydropantoate 2-reductase: apbA (TTX_1082).
3) (R)-Pantoate => (R)-4-Phosphopantoate. ATP + (R)-Pantoate <=> ADP + (R)-4-Phosphopantoate (R09378, EC 2.7.1.169). Catalysed by pantoate kinase: TTX_1080.
4) (R)-4-Phosphopantoate => D-4'-Phosphopantothenate. ATP + (R)-4-Phosphopantoate + beta-Alanine <=> AMP + Diphosphate + D-4'-Phosphopantothenate (R09379, EC 6.3.2.36). Catalysed by 4-phosphopantoate---beta-alanine ligase: TTX_1081.
5) D-4'-Phosphopantothenate => (R)-4'-Phosphopantothenoyl-L-cysteine. CTP + D-4'-Phosphopantothenate + L-Cysteine <=> CMP + Diphosphate + (R)-4'-Phosphopantothenoyl-L-cysteine (R04231, EC 6.3.2.5). Catalysed by phosphopantothenoylcysteine decarboxylase / phosphopantothenate---cysteine ligase: dfp (TTX_0472).
6) (R)-4'-Phosphopantothenoyl-L-cysteine => Pantetheine 4'-phosphate. (R)-4'-Phosphopantothenoyl-L-cysteine <=> Pantetheine 4'-phosphate + CO2 (R03269, EC 4.1.1.36). Catalysed by phosphopantothenoylcysteine decarboxylase / phosphopantothenate---cysteine ligase: dfp.
7) Pantetheine 4'-phosphate <=> Dephospho-CoA. ATP + Pantetheine 4'-phosphate <=> Diphosphate + Dephospho-CoA (R03035, EC 2.7.7.3). Catalysed by pantetheine-phosphate adenylyltransferase: TTX_0829.
8) Dephospho-CoA => CoA. GTP + Dephospho-CoA <=> GDP + CoA (R12608, EC 2.7.1.237). Catalysed by GTP-dependent dephospho-CoA kinase: TTX_0546.

Reaction sequence 2 (genes listed for only part of it):
1) L-Valine <=> 3-Methyl-2-oxobutanoic acid. L-Valine + 2-Oxoglutarate <=> 3-Methyl-2-oxobutanoic acid + L-Glutamate (R01214, EC 2.6.1.42). Catalysed by branched-chain amino acid aminotransferase: ilvE (TTX_0133).
2) 3-Methyl-2-oxobutanoic acid => 2-Dehydropantoate. Reaction R01226 (panB), as in step 1 of reaction sequence 1.
3) 2-Dehydropantoate <=> (R)-Pantoate. Reaction R02472 (apbA), as in step 2 of reaction sequence 1.
4) New starting compound: L-Aspartate => beta-Alanine. L-Aspartate <=> beta-Alanine + CO2 (R00489, EC 4.1.1.11). Catalysed by aspartate 1-decarboxylase: panD (TTX_1128).
5) (R)-Pantoate + beta-Alanine => Pantothenate. Reaction R02473. No gene is listed for this step.

Further reactions:
- Pyruvate => (S)-2-Acetolactate. (S)-2-Acetolactate + CO2 <=> 2 Pyruvate (R00226, EC 2.2.1.6). Catalysed by acetolactate synthase I/II/III large subunit: ilvB (TTX_0130); acetolactate synthase II small subunit: ilvN (TTX_0131).
- (S)-2-Acetolactate => (R)-2,3-Dihydroxy-3-methylbutanoate. (R)-2,3-Dihydroxy-3-methylbutanoate + NADP+ <=> (S)-2-Acetolactate + NADPH + H+ (R04439, EC 1.1.1.86). Catalysed by ketol-acid reductoisomerase: ilvC (TTX_0132), ilvC (TTX_1770).
- (R)-2,3-Dihydroxy-3-methylbutanoate => 3-Methyl-2-oxobutanoic acid. (R)-2,3-Dihydroxy-3-methylbutanoate <=> 3-Methyl-2-oxobutanoic acid + H2O (R04441, EC 4.2.1.9). Catalysed by dihydroxy-acid dehydratase: ilvD (TTX_0789).

This pathway is Pantothenate and CoA biosynthesis - Thermoproteus tenax.
KEGG pathway ttn00770
Class: Metabolism > Metabolism of cofactors and vitamins

Modules complete in this genome:
- Valine/isoleucine biosynthesis, pyruvate => valine / 2-oxobutanoate => isoleucine (M00019)
- Coenzyme A biosynthesis, archaea, 2-oxoisovalerate => 4-phosphopantoate => CoA (M00914)
